Organism: Drosophila melanogaster

Inferred computationally, by protein orthology, from the curated human pathway; names of forms and residue numbers follow that pathway's proteins.

Steps, following the curated links (steps without a link are placed after those that make their inputs):

Reaction 1: p-CBL:GRB2 binds p-FRS2:activated FGFR1
Inputs: Activated FGFR1:p-FRS2:p-PTPN11 [plasma membrane] + p-Y371-CBL:GRB2 [cytosol]
Outputs: Activated FGFR1:p-FRS2:p-PTPN11:p-CBL:GRB2 [plasma membrane]
Where:
  Activated FGFR1:p-FRS2:p-PTPN11 = complex of Activated FGFR1:p-FRS2, Ghost homologue of p-Y542,Y580-PTPN11
  Activated FGFR1:p-FRS2 = complex of Activated FGFR1, phospho-Dmel\CG13398(1-508) {O4'-phospho-L-tyrosine at 436, O4'-phospho-L-tyrosine at 196, O4'-phospho-L-tyrosine at 306, O4'-phospho-L-tyrosine at 349, O4'-phospho-L-tyrosine at 392, O4'-phospho-L-tyrosine at 471}
  Activated FGFR1 = any of Activated FGFR1b homodimer, Activated FGFR1c homodimer, Activated FGFR1c bound to FGF23:Klotho
  Activated FGFR1b homodimer = complex of p-8Y-FGFR1b dimer, 2 bnl(18-239), HS
  p-8Y-FGFR1b dimer = complex of 2 p-8Y-FGFR1b (btl)
  p-8Y-FGFR1b (btl): with O4'-phospho-L-tyrosine at 463, O4'-phospho-L-tyrosine at 583, O4'-phospho-L-tyrosine at 585, O4'-phospho-L-tyrosine at 653, O4'-phospho-L-tyrosine at 654, O4'-phospho-L-tyrosine at 730, O4'-phospho-L-tyrosine at 766, O4'-phospho-L-tyrosine at 776
  HS = heparan sulfate
  Activated FGFR1c homodimer = complex of 2 bnl(31-206), 2 p-8Y-FGFR1c (btl), HS
  p-8Y-FGFR1c (btl): with O4'-phospho-L-tyrosine at 463, O4'-phospho-L-tyrosine at 583, O4'-phospho-L-tyrosine at 585, O4'-phospho-L-tyrosine at 653, O4'-phospho-L-tyrosine at 654, O4'-phospho-L-tyrosine at 730, O4'-phospho-L-tyrosine at 766, O4'-phospho-L-tyrosine at 776
  Activated FGFR1c bound to FGF23:Klotho = complex of 2 p-8Y-FGFR1c (btl), 2 Klotho bound to FGF23, HS
  Klotho bound to FGF23 = complex of Klotho homodimer, bnl(25-251)
  Klotho homodimer = complex of 2 Klotho
  Klotho = any of Membrane-bound Klotho homodimer, Secreted Klotho homodimer
  Membrane-bound Klotho homodimer = complex of 2 KL-1 (CG9701)
  Secreted Klotho homodimer = complex of 2 KL-2 (CG9701)
  p-Y371-CBL:GRB2 = complex of phospho-Cbl {O4'-phospho-L-tyrosine at 371}, drk(1-217)
  Activated FGFR1:p-FRS2:p-PTPN11:p-CBL:GRB2 = complex of Activated FGFR1:p-FRS2:p-PTPN11, p-Y371-CBL:GRB2
Evidence (PubMed): 11997436
Follows, from another pathway: Activated FGFR1:p-FRS phosphorylates PPTN11
Next: step 2

Reaction 2: CBL ubiquitinates FRS2 and FGFR1
Inputs: ubiquitin [cytosol] + Activated FGFR1:p-FRS2:p-PTPN11:p-CBL:GRB2 [plasma membrane]
Outputs: Ub-Activated FGFR1 complex:Ub-p-FRS2 [plasma membrane]
Catalyst: Activated FGFR1:p-FRS2:p-PTPN11:p-CBL:GRB2 [plasma membrane], ubiquitin protein ligase activity (EC 2.3.2.-)
Where:
  ubiquitin = any of UBI-P63E 12 (RpL40), Ubi-p5E(1-76), UBI-P63E 1, UBI-P63E 2, UBI-P63E 3, UBI-P63E 11 (RpS27A), RpS27A(77-152)
  Ub-Activated FGFR1 complex:Ub-p-FRS2 = complex of ubiquitin, Activated FGFR1:p-FRS2:p-PTPN11:p-CBL:GRB2
Evidence (PubMed): 11997436, 12815057

Reaction 3: Activated ERK1/2 threonine-phosphorylates FGFR1-associated FRS2
Inputs: 8 ATP [cytosol] + Activated FGFR1:FRS2 [plasma membrane]
Outputs: 8 ADP [cytosol] + Activated FGFR1:p-8T-FRS2 [plasma membrane]
Catalyst: p-ERK dimer [cytosol], MAP kinase activity (EC 2.7.11.24)
Where:
  Activated FGFR1:FRS2 = complex of Activated FGFR1, FRS2 (CG13398)
  Activated FGFR1:p-8T-FRS2 = complex of Activated FGFR1, phospho-Dmel\CG13398(2-508) {O-phospho-L-threonine at 132, O-phospho-L-threonine at 135, O-phospho-L-threonine at 138, O-phospho-L-threonine at 376, O-phospho-L-threonine at 452, O-phospho-L-threonine at 455, O-phospho-L-threonine at 458, O-phospho-L-threonine at 463}
  p-ERK dimer = any of p-T202, Y204 MAPK3 dimer, p-T185,Y187 MAPK1 dimer
  p-T202, Y204 MAPK3 dimer = complex of 2 p-T202,Y204-MAPK3 (rl)
  p-T202,Y204-MAPK3 (rl): with O-phospho-L-threonine at 202, O4'-phospho-L-tyrosine at 204
  p-T185,Y187 MAPK1 dimer = complex of 2 p-T185,Y187-MAPK1 (rl)
  p-T185,Y187-MAPK1 (rl): with O-phospho-L-threonine at 185, O4'-phospho-L-tyrosine at 187
Evidence (PubMed): 12974390, 19652666, 18452557, 12419216
Follows, from another pathway: p-T,Y MAPKs dimerize

Reaction 4: KAL1 binds FGFR1c
Inputs: FGFR1c (btl) [plasma membrane] + KAL1 [extracellular region]
Outputs: FGFR1c:KAL1 [plasma membrane]
Where:
  FGFR1c:KAL1 = complex of KAL1, FGFR1c (btl)
Evidence (PubMed): 9730987, 19696444, 12627230, 15324302, 11297579, 20117945, 16764984, 18985070, 15548653, 11463336

Genes (sub-pathways included) (17): CG13398, CG9701, Cbl, Kal1, Lk6, Pp2A-29B, Raf, RpL40, RpS27A, Ubi-p5E, Ubi-p63E, bnl, btl, drk, mts, rl, sty

Pathway: Negative regulation of FGFR1 signaling
Reactome R-DME-5654726

Parent pathway: Signaling by FGFR1
Sub-pathways:
- Spry regulation of FGF signaling

Evidence (PubMed): 20940169, 18452557, 11997436, 12815057